Organism: Pseudoalteromonas piscicida. Proteins placed by automatic annotation (unreviewed entries).

Member: 3-hydroxyisobutyrate dehydrogenase (EC 1.1.1.31). Genes: mmsB (CEX98_20620, A0A2A5JKG2)
  3-hydroxy-2-methylpropanoate + NAD(+) = 2-methyl-3-oxopropanoate + NADH + H(+) [RHEA:17681]

Pathway: L-valine degradation (amino-acid degradation) in Pseudoalteromonas piscicida.
